Organism: Verticiella sediminum. Proteins placed by automatic annotation (unreviewed entries).

Sub-pathway: isocitrate from oxaloacetate
Step 1 of 2: citrate synthase (unknown stereospecificity) (EC 2.3.3.16); citrate (Si)-synthase (EC 2.3.3.1). Genes: FOZ76_22655 (A0A556ACK3)
  oxaloacetate + acetyl-CoA + H2O = citrate + CoA + H(+) [RHEA:16845]
Step 1 of 2: citrate synthase (unknown stereospecificity) (EC 2.3.3.16); citrate (Si)-synthase (EC 2.3.3.1); 2-methylcitrate synthase (EC 2.3.3.5). Genes: prpC (FOZ76_22605, A0A556ACI8)
  oxaloacetate + acetyl-CoA + H2O = citrate + CoA + H(+) [RHEA:16845]
  propanoyl-CoA + oxaloacetate + H2O = (2S,3S)-2-methylcitrate + CoA + H(+) [RHEA:23780]
Step 2 of 2: aconitate hydratase (EC 4.2.1.3). Genes: acnA (FOZ76_09255, A0A556AVK6), acnA (FOZ76_07595, A0A556AW34), acnA (FOZ76_04525, A0A556AYT3)
  citrate = D-threo-isocitrate [RHEA:10336]
Step 2 of 2: aconitate hydratase (EC 4.2.1.3); 2-methylisocitrate dehydratase (EC 4.2.1.99). Genes: acnB (FOZ76_04480, A0A556AYN2)
  citrate = D-threo-isocitrate [RHEA:10336]
  (2S,3R)-3-hydroxybutane-1,2,3-tricarboxylate = 2-methyl-cis-aconitate + H2O [RHEA:17941]

Sub-pathway: succinate from succinyl-CoA (ligase route)
Step 1 of 1: succinate--CoA ligase (ADP-forming) (EC 6.2.1.5); succinate--CoA ligase (GDP-forming) (EC 6.2.1.4). Genes: sucD (FOZ76_21440, A0A556ABX5), sucC (FOZ76_21435, A0A556ABY0)
  succinate + ATP + CoA = succinyl-CoA + ADP + phosphate [RHEA:17661]
  GTP + succinate + CoA = succinyl-CoA + GDP + phosphate [RHEA:22120]

Sub-pathway: fumarate from succinate (eukaryal route)
Step 1 of 1: succinate dehydrogenase (EC 1.3.5.1). Genes: FOZ76_22640 (A0A556ACJ3)
  a quinone + succinate = fumarate + a quinol [RHEA:40523]

Sub-pathway: (S)-malate from fumarate
Step 1 of 1: fumarate hydratase (EC 4.2.1.2). Genes: fumC (FOZ76_12870, A0A556AMU2)
  (S)-malate = fumarate + H2O [RHEA:12460]

Not placed at a step:
Other members. Genes: sdhD (FOZ76_22635, A0A556ACI7), FOZ76_17950 (A0A556AFW1), FOZ76_14285 (A0A556AKJ7)

Pathway: tricarboxylic acid cycle (carbohydrate metabolism) in Verticiella sediminum.
